A KEGG organism pathway
Organism: Sphingobium fuliginis KK22 (Prokaryotes > Bacteria > Alphaproteobacteria > Sphingobium)
The steps and any description are KEGG's general ones. This genome's genes are matched to them by orthology.

Genes:
* H5V43_18310: formylglycine-generating enzyme family protein [K13444; EC 1.8.3.7]
* H5V43_18435: sulfatase [K01565; EC 3.10.1.1]

The pathway described above: Lysosome - Sphingobium fuliginis KK22
KEGG pathway sbar04142
Class: Cellular Processes > Transport and catabolism

Lysosomes are membrane-delimited organelles in animal cells serving as the cell's main digestive compartment to which all sorts of macromolecules are delivered for degradation. They contain more than 40 hydrolases in an acidic environment (pH of about 5). After synthesis in the ER, lysosomal enzymes are decorated with mannose-6-phosphate residues, which are recognized by mannose-6-phosphate receptors in the trans-Golgi network. They are packaged into clathrin-coated vesicles and are transported to late endosomes. Substances for digestion are acquired by the lysosomes via a series of processes including endocytosis, phagocytosis, and autophagy.
